Lipoprotein biosynthesis (N-acyl transfer) in Paraburkholderia lycopersici

Class: Protein modification. Proteins placed by automatic annotation (unreviewed entries).

Member: apolipoprotein N-acyltransferase (EC 2.3.1.269). Genes: lnt (SAMN05421548_12645, A0A1G6XXQ3)
  N-terminal S-1,2-diacyl-sn-glyceryl-L-cysteinyl-[lipoprotein] + a glycerophospholipid = N-acyl-S-1,2-diacyl-sn-glyceryl-L-cysteinyl-[lipoprotein] + a 2-acyl-sn-glycero-3-phospholipid + H(+) [RHEA:48228]
